A KEGG organism pathway
Organism: Emys orbicularis (European pond turtle) (Eukaryotes > Animals > Reptiles > Testudines)
The steps and any description are KEGG's general ones. This genome's genes are matched to them by orthology.
Only part of this genome's gene assignments is listed here.

## Interactions and regulation (reference wiring, genes placed by orthology)
Key: -> activation, -| inhibition, => induced expression, =| repressed expression, --- binding, -+- dissociation, ..> indirect effect, -/- lost interaction, ... state change.
TNNT2 --- TPM3/TPM4
TPM3/TPM4 --- ACTC1
ACTC1 --- MYL2/MYL4
ACTC1 -+- MYL2/MYL4

## Genes
135881886: ubiquinol-cytochrome c reductase core subunit 1 [K00414]
135884423: ubiquinol-cytochrome c reductase core subunit 2 [K00415]
135882523: ubiquinol-cytochrome c reductase subunit 6 [K00416]
135890330: ubiquinol-cytochrome c reductase subunit 9 [K00419]
ATP1B3 (135883454): sodium/potassium-transporting ATPase subunit beta [K01540]
135884696: cytochrome c oxidase subunit 5a [K02264]
135890350: cytochrome c oxidase subunit 6a [K02266]
135892432: cytochrome c oxidase subunit 6b [K02267]
135874447: cytochrome c oxidase subunit 6c [K02268]
COX7A2L (135875738): cytochrome c oxidase subunit 7a [K02270]
135880326: cytochrome c oxidase subunit 7c [K02272]
CACNA1C (135877779): voltage-dependent calcium channel L type alpha-1C [K04850]
CACNA1D (135880846): voltage-dependent calcium channel L type alpha-1D [K04851]
CACNA1S (135877130): voltage-dependent calcium channel L type alpha-1S [K04857]
CACNA2D1 (135892423): voltage-dependent calcium channel alpha-2/delta-1 [K04858]
CACNA2D3 (135881352): voltage-dependent calcium channel alpha-2/delta-3 [K04860]
CACNG1 (135888489): voltage-dependent calcium channel gamma-1 [K04866]
CACNG3 (135884884): voltage-dependent calcium channel gamma-3 [K04868]
CACNG4 (135888295): voltage-dependent calcium channel gamma-4 [K04869]
CACNG5 (135888338): voltage-dependent calcium channel gamma-5 [K04870]
CACNG7 (135893236): voltage-dependent calcium channel gamma-7 [K04872]
RYR2 (135876263): ryanodine receptor 2 [K04962]
SLC9A1 (135893703): solute carrier family 9 (sodium/hydrogen exchanger), member 1 [K05742]
SLC8A1 (135875574): solute carrier family 8 (sodium/calcium exchanger) [K05849]
SLC8A3 (135877624): solute carrier family 8 (sodium/calcium exchanger) [K05849]
SLC8A2 (135893130): solute carrier family 8 (sodium/calcium exchanger) [K05849]
ATP2A2 (135890589): P-type Ca2+ transporter type 2A [K05853; EC 7.2.2.10]
ATP2A3 (135890978): P-type Ca2+ transporter type 2A [K05853; EC 7.2.2.10]
ATP2A1 (135894327): P-type Ca2+ transporter type 2A [K05853; EC 7.2.2.10]
TPM3 (135892162): tropomyosin 3 [K09290]
MYL2 (135890335): myosin regulatory light chain 2 [K10351]
TPM4 (135894346): tropomyosin 4 [K10375]
SLC9A6 (135883302): solute carrier family 9 (sodium/hydrogen exchanger), member 6/7 [K12041]
SLC9A7 (135883823): solute carrier family 9 (sodium/hydrogen exchanger), member 6/7 [K12041]
TNNT2 (135877870): troponin T, cardiac muscle [K12045]
ACTC1 (135877266): actin, alpha cardiac muscle [K12314]
MYL4 (135894471): myosin light chain 4 [K12750]

The pathway described above: Cardiac muscle contraction - Emys orbicularis (European pond turtle)
KEGG pathway eob04260
Class: Organismal Systems > Circulatory system
